Cdkn1a
Organism: Mus musculus (translated from human by orthology)
Modification: phosphorylation
Evidence: text mining, prediction, high-throughput screens or automatic expansion of pathway diagrams; not curated as such by hand; the effect may be indirect
Protein name: Cyclin-dependent kinase inhibitor 1

Proteins and sites reported downstream:
1. Arhgdia: Ser101 [REACH; PMID 20472934]; Ser174 [REACH; PMID 20472934]
2. Cdk1: Tyr15 [REACH, RLIMS-P; PMID 12973835, 24391984, 28239299]; Thr161 [REACH; PMID 33255251]
3. Cdk4: Thr172 [REACH; PMID 30193583]
4. Cdkn1a: Ser132 [REACH, Reactome; PMID 25486476]; Thr140 [Sparser; PMID 34069970]
5. Cdkn1b: Thr187 [Reactome]
6. Chek1: Ser345 [REACH; PMID 11790307, 33466733]
7. Ctbp1: Ser158 [Sparser; PMID 23762064]
8. Map2k1: Ser298 [REACH; PMID 12876277, 21481793, 28122968]
9. Nf2: Ser518 [REACH, Sparser; PMID 11782491, 15378014, 18361411, 22750751, 26549232]
10. Pa2g4: Thr261 [REACH; PMID 23361053]
11. Raf1: Ser259 [Sparser; PMID 18316782]; Ser338 [REACH, Sparser; PMID 18316782, 19225459, 20363321, 21481793, 9823899]; Tyr340 [REACH; PMID 20363321]; Tyr341 [REACH; PMID 20363321]
12. Rb1: Ser243 [REACH; PMID 17556661]; Thr246 [REACH; PMID 17556661]; Ser773 [REACH; PMID 21430070]
13. Snai1: Ser246 [REACH; PMID 24168186]
14. Stat5a: Ser779 [REACH; PMID 15313458]
15. Syn1: Ser605 [REACH; PMID 12237306]
16. Tp53: Ser18 [REACH, RLIMS-P; PMID 11965244, 12767922]
17. Trp53: Ser18 [REACH, RLIMS-P; PMID 11965244, 12767922]
18. Vim: Ser56 [REACH; PMID 15766329, 16990256, 26956613]